MapMan bin: Protein homeostasis > ubiquitin-proteasome system > ubiquitin-fold protein conjugation > ubiquitin conjugation (ubiquitylation) > ubiquitin-ligase E3 activities > RING-domain E3 ligase activities > RING-H2-class ligase activities > ATL-subclass ligase
Species: Oryza sativa Japonica Group
Database: MapMan bin assignment (MapMan store resource 541)
Identifier: 19.2.2.1.4.3.3.1
Parent bin: Protein homeostasis > ubiquitin-proteasome system > ubiquitin-fold protein conjugation > ubiquitin conjugation (ubiquitylation) > ubiquitin-ligase E3 activities > RING-domain E3 ligase activities > RING-H2-class ligase activities

Genes assigned to this bin (77):
- LOC107275312 (E3 ubiquitin-protein ligase RING1)
- LOC107276657 (putative RING-H2 finger protein ATL69)
- LOC107276747 (E3 ubiquitin-protein ligase EL5)
- LOC107276749 (E3 ubiquitin-protein ligase EL5)
- LOC107276761 (RING-H2 finger protein ATL39)
- LOC107276943 (RING-H2 finger protein ATL39)
- LOC107277512 (RING-H2 finger protein ATL66)
- LOC107277525 (RING-H2 finger protein ATL13)
- LOC107277552 (RING-H2 finger protein ATL64)
- LOC107277709 (E3 ubiquitin-protein ligase ATL6)
- LOC107277733 (RING-H2 finger protein ATL70)
- LOC107277787 (RING-H2 finger protein ATL64)
- LOC107277990 (RING-H2 finger protein ATL74)
- LOC107278261 (E3 ubiquitin-protein ligase EL5-like)
- LOC107278393 (E3 ubiquitin-protein ligase ATL6)
- LOC107278685 (uncharacterized LOC107278685)
- LOC107280375 (E3 ubiquitin-protein ligase Os03g0188200-like)
- LOC112937866 (RING-H2 finger protein ATL39)
- LOC4325138 (RING-H2 finger protein ATL39)
- LOC4325570 (RING-H2 finger protein ATL39)
- LOC4325572 (RING-H2 finger protein ATL46)
- LOC4328879 (RING-H2 finger protein ATL39)
- LOC4329673 (RING-H2 finger protein ATL58)
- LOC4329685 (E3 ubiquitin-protein ligase EL5)
- LOC4329732 (E3 ubiquitin-protein ligase ATL6)
- LOC4330304 (E3 ubiquitin-protein ligase ATL59)
- LOC4330352 (RING-H2 finger protein ATL80)
- LOC4330383 (E3 ubiquitin-protein ligase Os04g0590900-like)
- LOC4330698 (RING-H2 finger protein ATL46)
- LOC4330702 (NEP1-interacting protein-like 2)
- LOC4330793 (RING-H2 finger protein ATL29)
- LOC4330972 (RING-H2 finger protein ATL13)
- LOC4331167 (RING-H2 finger protein ATL1)
- LOC4331632 (RING-H2 finger protein ATL57)
- LOC4331886 (E3 ubiquitin-protein ligase Os03g0188200-like)
- LOC4335822 (uncharacterized LOC4335822)
- LOC4335997 (RING-H2 finger protein ATL51)
- LOC4336787 (probable E3 ubiquitin-protein ligase ATL44)
- LOC4336823 (E3 ubiquitin-protein ligase Os04g0590900-like)
- LOC4338535 (E3 ubiquitin-protein ligase EL5-like)
- LOC4339820 (putative RING-H2 finger protein ATL12)
- LOC4340250 (RING-H2 finger protein ATL46)
- LOC4340377 (RING-H2 finger protein ATL3)
- LOC4340502 (E3 ubiquitin-protein ligase ATL31)
- LOC4340574 (NEP1-interacting protein-like 2)
- LOC4340585 (RING-H2 finger protein ATL46)
- LOC4341212 (RING-H2 finger protein ATL74)
- LOC4341217 (RING-H2 finger protein ATL39)
- LOC4341939 (RING-H2 finger protein ATL43)
- LOC4342082 (NEP1-interacting protein-like 1)
- LOC4343224 (NEP1-interacting protein 2)
- LOC4345705 (RING-H2 finger protein ATL13)
- LOC4345870 (E3 ubiquitin-protein ligase ATL6)
- LOC4346254 (NEP1-interacting protein-like 1)
- LOC4346916 (RING-H2 finger protein ATL46)
- LOC4347741 (NEP1-interacting protein 1)
- LOC4349274 (NEP1-interacting protein 1)
- LOC4349479 (RING-H2 finger protein ATL29)
- LOC4350904 (RING-H2 finger protein ATL51)
- LOC4352120 (E3 ubiquitin-protein ligase ATL6)
- LOC9266419 (E3 ubiquitin-protein ligase EL5-like)
- LOC9266460 (RING-H2 finger protein ATL2)
- LOC9266473 (RING-H2 finger protein ATL80)
- LOC9268438 (RING-H2 finger protein ATL16)
- LOC9269620 (E3 ubiquitin-protein ligase ATL6)
- LOC9269942 (E3 ubiquitin-protein ligase ATL41)
- LOC9270242 (E3 ubiquitin-protein ligase EL5-like)
- LOC9270717 (uncharacterized LOC9270717)
- LOC9271312 (putative RING-H2 finger protein ATL71)
- LOC_Os01g11480
- LOC_Os01g11490
- LOC_Os01g11500
- LOC_Os02g35440
- LOC_Os02g36330
- LOC_Os05g11860
- LOC_Os06g34880
- LOC_Os12g40460
